Organism: Mus musculus
Source: TargetScanHuman 8.0
Method: default predictions from seed matches in 3' UTRs; a lower score predicts stronger repression; sites lie in this species' sequence aligned to the human 3' UTR, and genes are matched by the human symbol

Cumulative weighted context++ score -0.4 or lower (117):
- Capza1 (capping actin protein of muscle Z-line subunit alpha 1)
- Pfn2 (profilin 2)
- Ankhd1 (ankyrin repeat and KH domain containing 1)
- Galnt7 (polypeptide N-acetylgalactosaminyltransferase 7)
- Cysltr1 (cysteinyl leukotriene receptor 1)
- FLJ20373
- Gnpda1 (glucosamine-6-phosphate deaminase 1)
- E2f7 (E2F transcription factor 7)
- KIAA1715
- Tent2 (terminal nucleotidyltransferase 2)
- Dlgap1 (DLG associated protein 1)
- Pgm2l1 (phosphoglucomutase 2-like 1)
- Syngr3 (synaptogyrin 3)
- Sptssb (serine palmitoyltransferase, small subunit B)
- Smad1 (SMAD family member 1)
- Mtdh (metadherin)
- Mdm4 (MDM4 regulator of p53)
- Foxg1 (forkhead box G1)
- Snai1 (snail family zinc finger 1)
- Zdhhc20 (zinc finger, DHHC domain containing 20)
- Dennd2c (DENN domain containing 2C)
- Tnrc6a (trinucleotide repeat containing 6a)
- Lgi1 (leucine-rich repeat LGI family, member 1)
- Ptpn13 (protein tyrosine phosphatase, non-receptor type 13)
- Zdhhc21 (zinc finger, DHHC domain containing 21)
- Rhebl1 (Ras homolog enriched in brain like 1)
- Tmem121 (transmembrane protein 121)
- Gpr63 (G protein-coupled receptor 63)
- Usp45 (ubiquitin specific petidase 45)
- Zfp608 (zinc finger protein 608)
- Jph4 (junctophilin 4)
- Zfand5 (zinc finger, AN1-type domain 5)
- Capn5 (calpain 5)
- Rapgef4 (Rap guanine nucleotide exchange factor (GEF) 4)
- Gnai2 (G protein subunit alpha i2)
- RP11-160N1.10
- Map3k2 (mitogen-activated protein kinase kinase kinase 2)
- Desi2 (desumoylating isopeptidase 2)
- Shoc2 (Shoc2, leucine rich repeat scaffold protein)
- Socs1 (suppressor of cytokine signaling 1)
- GPR75-ASB3
- Chd1 (chromodomain helicase DNA binding protein 1)
- Lin28a (lin-28 homolog A)
- Ap4e1 (adaptor-related protein complex AP-4, epsilon 1)
- Dolpp1 (dolichyl pyrophosphate phosphatase 1)
- Coq3 (coenzyme Q3 methyltransferase)
- Rasa1 (RAS p21 protein activator 1)
- Wdr82 (WD repeat domain containing 82)
- Evx2 (even-skipped homeobox 2)
- Atg5 (autophagy related 5)
- Stox2 (storkhead box 2)
- Fap (fibroblast activation protein)
- Cars1 (cysteinyl-tRNA synthetase 1)
- Gabrb1 (gamma-aminobutyric acid type A receptor subunit beta 1)
- Reep3 (receptor accessory protein 3)
- Mier3 (MIER family member 3)
- Pip4k2a (phosphatidylinositol-5-phosphate 4-kinase, type II, alpha)
- Pde7a (phosphodiesterase 7A)
- Jdp2 (Jun dimerization protein 2)
- Ube2i (ubiquitin-conjugating enzyme E2I)
- Srsf7 (serine and arginine-rich splicing factor 7)
- Rarg (retinoic acid receptor, gamma)
- Socs3 (suppressor of cytokine signaling 3)
- Mkrn3 (makorin, ring finger protein, 3)
- Ano4 (anoctamin 4)
- Rarb (retinoic acid receptor, beta)
- Spast (spastin)
- Tfdp1 (transcription factor Dp 1)
- Rnf122 (ring finger protein 122)
- Twf1 (twinfilin actin binding protein 1)
- Nrip1 (nuclear receptor interacting protein 1)
- Becn1 (beclin 1, autophagy related)
- Klhl28 (kelch-like 28)
- Plagl2 (pleiomorphic adenoma gene-like 2)
- Actc1 (actin, alpha, cardiac muscle 1)
- Pdss2 (prenyl (solanesyl) diphosphate synthase, subunit 2)
- Lhx8 (LIM homeobox protein 8)
- Rrad (Ras-related associated with diabetes)
- Rfx6 (regulatory factor X, 6)
- Ednra (endothelin receptor type A)
- Ppp3ca (protein phosphatase 3, catalytic subunit, alpha isoform)
- Runx2 (runt related transcription factor 2)
- Tmem181a (transmembrane protein 181A)
- C9orf72 (C9orf72, member of C9orf72-SMCR8 complex)
- Col9a3 (collagen, type IX, alpha 3)
- Elavl2 (ELAV like RNA binding protein 2)
- Mex3b (mex3 RNA binding family member B)
- Gskip (GSK3B interacting protein)
- Fam43a (family with sequence similarity 43, member A)
- Rap1b (RAS related protein 1b)
- Rap2c (RAP2C, member of RAS oncogene family)
- Ppp1r18 (protein phosphatase 1, regulatory subunit 18)
- C10orf11
- Ap3s1 (adaptor-related protein complex 3, sigma 1 subunit)
- Fbxo45 (F-box protein 45)
- Nr4a2 (nuclear receptor subfamily 4, group A, member 2)
- Znrf1 (zinc and ring finger 1)
- Fkbp14 (FK506 binding protein 14)
- Omg (oligodendrocyte myelin glycoprotein)
- Lin28b (lin-28 homolog B)
- Fkbp3 (FK506 binding protein 3)
- Pex5l (peroxisomal biogenesis factor 5-like)
- Foxd1 (forkhead box D1)
- Camk2n1 (calcium/calmodulin-dependent protein kinase II inhibitor 1)
- Calb2 (calbindin 2)
- Doc2a (double C2, alpha)
- Ccdc71l (coiled-coil domain containing 71 like)
- Asb3 (ankyrin repeat and SOCS box-containing 3)
- Lmbr1l (limb region 1 like)
- Cyria (CYFIP related Rac1 interactor A)
- Vip (vasoactive intestinal polypeptide)
- Cdc37l1 (cell division cycle 37-like 1)
- Cyp24a1 (cytochrome P450, family 24, subfamily a, polypeptide 1)
- C7orf43
- Cthrc1 (collagen triple helix repeat containing 1)
- Slc7a10 (solute carrier family 7 (cationic amino acid transporter, y+ system), member 10)
- Irx4 (Iroquois homeobox 4)

Score from -0.4 to -0.2 (406):
Abl1 AC012215.1 Actn1 Actr1a Acvr1 Adam19 Adam22 Adamts3 Adgra3 Adra1d Adra2a Amotl2 Ankrd17 Ap2a1 Ap3m1 Arf4 Arid4a Arl6ip5 Arl6ip6 Asb4 Ascc3 Atf7ip2 Atosa Atp6v0d1 Atp6v1c1
Avl9 B3gnt5 B4galt6 Baz2b Bcl2l11 Bcor Bdp1 Bnc1 Bnc2 Btbd10 C16orf87 C4orf19 C8orf44-SGK3 Ca10 Cadm2 Cadps Calcr Camk2d Camk2n2 Capn7 Cbfb Cblb Ccdc178 Ccdc43 Ccne2
Ccnf Ccnjl Ccnk Ccnt2 CCZ1B Cdca7 Cdh20 Celsr3 Cep41 Chd9 Chst1 Chst2 Clrn1 Col13a1 Col25a1 Cotl1 Cpne8 Crkl Csnk1a1 Ctdspl2 Ctps1 Cul2 Cyb561 D630045J12Rik Dcbld1
Dcun1d1 Dcun1d3 Ddah1 Ddit4 Ddx46 Dexi Dgkz Dip2b Dlg5 Dll4 Dnajc13 Dnmt3a Drd1 Dsc2 Eaf1 Edem3 Elavl4 Elmo1 Elmod2 Elovl5 Eml1 Epb41 Epb41l5 Epc2 Erlin1
Esco1 Eva1c Extl2 Eya2 Fam110b Fam13c Fam199x Fam91a1 Fancf Fbxo42 Fech Fgf20 Fhip2a Fign Foxb1 Foxn2 Frmd6 Frmpd1 Frzb Fxr1 Gabra5 Galnt1 Galnt3 Gan Gatm
Gclc Gfpt2 Gjc2 Glcci1 Gldc Gmeb2 Gna13 Gnao1 Gpcpd1 Gper1 Grb10 Gtf2h1 Hephl1 Hlf Hmgb3 Hoxa1 Hoxa11 Hoxb8 Htra3 Il1a Ino80d Ip6k3 Itga8 Jak1 Jakmip2
Jarid2 Josd1 Junb Kcna4 Kcnj12 Kcnj6 Kctd16 Kctd3 Kctd5 Kdm3a Khnyn KIAA0408 KIAA1211L KIAA2026 Klf9 Klhl23 Kras Large1 Larp1b Larp4 Lclat1 Lepr Lhx1 Lhx9 Lin7c
Lpgat1 Lrfn2 Lrrc17 Lrrc58 Lrrc8d Lrrk2 Mab21l1 Maf Magi3 Mal Maml1 Man1a2 Map3k12 Map3k5 Marchf4 Marcks Mbnl1 Mboat1 Mbtps2 Mcf2l Mettl1 Mfsd11 Mical1 Micos10 Mier2
Mmd Mmp16 MSANTD3-TMEFF1 Msantd4 Mttp Mybl2 Mzt1 Naaladl2 Nagpa Nap1l5 Nav3 Ncam1 Ndel1 Necap1 Nedd4 Neurod6 Nfat5 Nfatc3 Nfia Nfib Nhlh2 Nhs Nipal1 Nkain2 Nkx2-2
Nlgn1 Nova1 Nr2f2 Nr5a2 Nr6a1 Nrbf2 Nrbp1 Nrxn3 Nsg1 Nudt5 Nus1 Otud4 P4ha2 Pabpc1l2a Pabpc1l2b Papolb Parp16 Pax3 Pbrm1 Pcgf3 Pcgf5 Pdcl Pdss1 Peli1 Pggt1b
Pgm1 Pgp Pheta1 Phtf2 Pi4k2b Picalm Piga Pik3r2 Pip4k2b Plekhm3 Plekho2 Plppr4 Pls1 Pnn Ppa1 Ppargc1a Ppargc1b Ppfia2 Ppp1r14c Pptc7 Prdm1 Prickle1 Prrg1 Prrx1 Psen2
Psmd7 Ptgfrn Ptp4a1 Qki Rab15 Rab22a Rab23 Rab38 Rab4b Rabgap1l Rad23b Ranbp9 Reep1 Rfx7 Rgs17 Rims1 Rnf220 Ror1 Rora Rtn4r Runx1 Rwdd4a Samd8 Sbk1 Scaf4
Scn1a Scn3a Scn9a Sec23a Sec61a2 Sema3a Sema6b Septin7 Setd3 Sgcb Sgk3 Sh3rf1 Sirt1 Six1 Six4 Skil Skp2 Slc30a4 Slc35c1 Slc35d3 Slc35f1 Slc35f3 Slc35f4 Slc38a4 Slc38a7
Slc41a2 Slc5a11 Slc6a15 Slc6a6 Slc6a9 Slc9a8 Smim14 Snapin Snx16 Snx18 Snx27 Snx33 Socs6 Sos1 Sox4 Sox9 Sp4 Spen Sphkap Srsf10 Ssbp2 St8sia4 Stac Stim2 Stk35
Stk39 Stx2 Stxbp5 Surf4 Taok1 Tasp1 Tbc1d10b Tbc1d15 Tbpl1 Tcf7 Tent5a Tet1 Tex2 Tia1 Tll2 Tmcc1 Tmed2 Tmeff1 Tmem170b Tmem229a Tmem87a Tro Ttc39a Tubgcp3 Tusc3
Ube2d3 Ube2f Ube2g1 Ube2j1 Ube2ql1 Ube3c Usp2 Usp48 Vamp3 Vapa Vat1l Vim Vopp1 Wdr44 Wdr7 Wipf1 Xpr1 Yod1 Ypel2 Ypel5 Ythdc1 Ywhaz Zbed4 Zbtb11 Zbtb18
Zbtb39 Zbtb41 Zcchc2 Zeb2 Zfc3h1 Zfp711

Score weaker than -0.2, or not scored (721):
Abat, Abca3, Abcb7, Abcd2, Abi2, Abl2, Acap2, Acsbg1, Adam10, Adam11, Adam12, Adam9, Adamts9, Adarb2, Adgra2, Adgrl3, Ado, Adra2b, Adrb1, Afap1l2, Aff4, Ago1, Ago2, Agpat4, Ahnak,
Akirin1, AL139099.1, Alpk3, Amer1, Amot, Amotl1, Ankrd52, Anks4b, Ap5m1, Apba1, Aqr, Arhgef3, Arhgef6, Arid1a, Arid3a, Arid4b, Arid5b, Arih1, Ark2c, Arl10, Asxl3, Atad2b, Atad5, Atf1, Atl2,
Atp2a2, Atp2b1, Atp2b2, Atp8a2, Atp8b1, Atp8b2, Atxn1, Azin1, B3galt6, B3gat1, B4galt5, Bach1, Bahd1, Baz1a, Bbx, Bcl11b, Bcl2, Bcl6, Bcl9, Bdnf, Bean1, Bend3, Bmp7, Bnip3l, Brap,
Brd1, Brwd1, Brwd3, Bsn, Btbd7, C10orf118, C10orf76, C14orf28, C16orf52, C20orf112, C3orf18, C7orf60, C9orf41, Cacna1d, Cadm1, Calu, Camkk2, Cand1, Cant1, Caprin1, Carf, Cbx2, Cbx7, Cbx8, Ccdc117,
Ccdc120, Ccdc6, Ccdc97, Ccn4, Ccpg1, Cd226, Cdh13, Cdk12, Cdyl2, Ceacam1, Cecr2, Celf1, Celf2, Celf3, Celf5, Cep170, Cep170b, Cep350, Cep85l, Cfl2, Chd5, Chd7, Chfr, Chic1, Chka,
Chl1, Chmp2b, Chrm3, Chst12, Cilk1, Clcf1, Cldn19, Clec14a, Clock, Cmpk2, Cmtm4, Cnot6, Cntn2, Cntn4, Cog3, Cog5, Cops7b, Cpeb2, Cpeb3, Cpeb4, Cpsf6, Cry2, Csnk1g1, Csnk2a1, Cth,
Cul9, Cyb5b, Dab1, Dact1, Dag1, Dagla, Dcp1a, Dcp2, Dcx, Ddx19b, Dennd5b, Dgkh, Dgki, Dgkq, Dhx40, Dio2, Dip2c, Dlgap4, Dlk1, Dmd, Dock7, Dpy19l1, Dpysl2, Draxin, Dstyk,
Dtna, E2f3, Ebf2, Ebf3, Eda, Edc3, Ednrb, Eea1, Eed, Efna3, Efr3a, Eif5a2, Elavl3, Elfn2, Ell, Ell2, Eml4, Enox2, Epb41l3, Epb41l4b, Epc1, Epg5, Ephb2, Erc2, Erg,
Ermap, Espn, Esrrg, Fa2h, Faf2, Fam124a, Fam131b, Fam13a, Fam216a, Fam217b, Fam219b, Fam53b, Fbxl20, Fbxo28, Fbxo32, Fbxo34, Fgd6, Flvcr1, Fndc3a, Fndc3b, Fnip2, Fosl2, Foxa1, Foxo3, Foxp4,
Frk, Frmpd4, Fst, Fto, Fubp1, Fubp3, Fyco1, Fyn, Fzd2, Fzd3, G3bp2, Gadd45gip1, Galnt2, Garem1, Gas7, Gata6, Gcnt2, Gda, Gdnf, Gigyf1, Gigyf2, Gja1, Glce, Gli2, Gmeb1,
Gmnc, Gnaq, Golga1, Golga4, Got2, Gpd1l, Gpr137c, Gpr157, Gpr161, Gpr26, Gpt2, Gramd2a, Grhl1, Grhl2, Gria2, Grin2a, Grm3, Grm5, Gxylt1, Gzf1, Hcfc2, Hdac9, Hecw1, Helz, Herc2,
Hic2, Hipk1, Hipk2, Hlx, Hnrnpa1, Hnrnpul2, Hoxa2, Hoxa9, Hoxb3, Hoxb4, Hoxd11, Hspa5, Hycc2, Ide, Ier2, Ier5, Iffo2, Ifnar2, Igf1r, Igf2r, Igsf3, Ikzf2, Inhba, Insig2, Ipmk,
Irf2bp2, Irf4, Irs1, Irs2, Itga6, Itga9, Itgb3, Itpk1, Itsn1, Jade3, Jag2, Katnbl1, Kcnj3, Kcnn3, Kctd20, Kctd7, Kctd8, KIAA0247, KIAA0355, KIAA1147, KIAA1211, KIAA1244, KIAA1522, Kif16b, Kif1c,
Kif21b, Kif3a, Klf10, Klf11, Klf12, Klf13, Klf14, Klf8, Klhl20, Klhl24, Kmt2a, Kmt2c, Kmt2d, Kpna3, Kpna6, Kremen1, Ksr1, Larp1, Lats2, Lcor, Lifr, Limch1, Lmln, Lonrf1, Lonrf3,
Lox, Lpar3, Lpp, Lrch2, Lrp6, Lrrc40, Lyst, Macroh2a1, Mafg, Magi2, Man1b1, Map3k1, Map3k21, Map4k4, Mapk8, Mapkbp1, Marchf6, Mark3, Mat2a, Matr3, Mbd6, Mbnl2, Mbnl3, Me1, Mecp2,
Med12l, Mef2d, Meis2, Mfhas1, Mfsd6, Micu3, Mid2, Mims2, Mlxip, Mmp19, Mnt, Mov10, Mrtfb, Msi2, Mta1, Mtcl3, Myo5a, Myo9b, N4bp2, Naa25, Nacc2, Nadk, Nalf1, Nav1, Ncald,
Ncs1, Nedd4l, Negr1, Neurl1b, Neurod1, Nf1, Nfyb, Niban1, Nid1, Notch1, Nr3c1, Nr3c2, Nrep, Nrg2, Nrg3, Nrk, Nrp1, Nsd1, Nsun3, Nt5e, Ntng1, Nuak1, Nufip2, Ocln, Onecut2,
Orc2, Osbpl8, Ovol2, Oxtr, P4ha1, Pacrgl, Pafah1b2, Pakap, Panx1, Parp8, Pawr, Pax9, Pcdh10, Pcdh17, Pcdh19, Pcdh20, Pcnx2, Pdcd10, Pde4d, Pdgfrb, Pdp2, Pds5b, Peak1, Peli2, Per2,
Phactr2, Phf13, Phf6, Phip, Phldb2, Piezo2, Pik3cd, Pin4, Pitpnc1, Pitpnm2, Pitpnm3, Pitx1, Pknox2, Plcg1, Plcxd3, Plekha6, Plpp6, Plxna1, Plxna2, Plxnc1, Pnpla2, Polr3e, Polr3g, Pon2, Pou3f2,
Pou4f2, Ppid, Ppp1r12a, Ppp1r9a, Ppp2r1b, Ppp3cb, Ppp3r1, Ppp6c, Prcd, Prdm5, Prkaa2, Prlr, Prom1, Proser1, Prrt2, Prune2, Psd3, Psmd9, Psme3, Ptafr, Ptbp3, Ptpa, Ptpn4, Pxn, Qtman,
R3hdm1, Rab10, Rab11a, Rab27b, Rab32, Rab8a, RAD51L3-RFFL, Rai14, Ralgps1, Ranbp10, Rapgef2, Raph1, Rasa2, Rasal2, Rasd1, Rasgef1a, Rasgef1b, Rasl12, Rassf8, Rbfox1, Rbm15b, Rcc2, Rcor1, Rev1, Rev3l,
Rffl, Rfx2, Rfx3, Rgl1, Rhob, Rimbp2, Rimklb, Rlim, Rnf157, Rnf169, Rnf217, Rnf24, Rnf44, Rnmt, Rock2, RP1-170O19.20, RP11-766F14.2, RP6-24A23.6, Rprd2, Rps6ka2, Rps6ka5, Rubcnl, Sack1f, Sall4, Samd4,
Satb1, Satb2, Sbf1, Scamp1, Scn2a, Scn8a, Scyl3, Sdad1, Sdk2, Sec14l2, Sec24a, Sec62, Sel1l3, Sema6d, Septin8, Setd1b, Setd5, Setd7, Sgms2, Sh2b3, Sh3pxd2a, Siah2, Sidt2, Sik3, Slc12a6,
Slc22a23, Slc29a3, Slc35a3, Slc35a5, Slc36a1, Slc38a1, Slc38a2, Slc5a3, Slc72a1, Slc7a11, Slc7a6, Slf2, Smap1, Smarcd2, Snx2, Snx29, Snx30, Snx6, Sobp, Son, Sorcs3, Sox12, Spats2l, Spcs3, Srgap3,
Ssh1, Ssx2ip, Stag2, Stc1, Stimate, Strip1, Stx16, Stx7, Styx, Supt3, Sypl1, Tab3, Tada2b, Tbc1d2b, Tbl1xr1, Tcf21, Tdg, Tenm1, Tenm3, Tent4b, Tent5c, Thbs2, Timm22, Timp2, Timp3,
Tlcd4, Tmem121b, Tmem245, Tmod2, Tmod3, Tnfrsf8, Tnik, Tnpo1, Tnrc6b, Tnrc6c, Tnxb, Tor1b, Tpm4, Traf3, Tram2, Trim23, Trim24, Trim33, Trim36, Trim9, Trio, Trip12, Trpm3, Trpm7, Trps1,
Tspan2, Tspan33, Tspyl4, Ttbk1, Ttll7, Tulp4, Tvp23b, Ube2d2a, Ube2o, Ube2r2, Ube2v2, Ubn1, Ubn2, Ugt8a, Unc5c, Unc5d, Unkl, Urm1, Usp14, Usp15, Usp37, Usp44, Usp47, Usp49, Vat1,
Vav3, Vcan, Vkorc1l1, Vps26b, Vps33a, Vps53, Vstm4, Washc4, Wasl, Wbp1l, Wdfy3, Wdr26, Wdr70, Wipf3, Wnk3, Wnt7b, Xkr4, Xpo1, Yaf2, Ybx1, Ythdf3, Ywhag, Yy1, Zbtb10, Zbtb34,
Zbtb44, Zbtb7a, Zcchc14, Zcchc24, Zdhhc17, Zfhx3, Zfp148, Zfp36l1, Zfp36l2, Zfp507, Zfp521, Zfp652, Zfp704, Zfp746, Zfyve26, Zic2, Zmynd8, ZNF275, ZNF644, Zswim5, Zswim6

microRNA family: miR-30-5p/384-5p (seed GUAAACA)
Members: mmu-miR-30a-5p UGUAAACAUCCUCGACUGGAAG; mmu-miR-30b-5p UGUAAACAUCCUACACUCAGCU; mmu-miR-30c-5p UGUAAACAUCCUACACUCUCAGC; mmu-miR-30d-5p UGUAAACAUCCCCGACUGGAAG; mmu-miR-30e-5p UGUAAACAUCCUUGACUGGAAG; mmu-miR-384-5p UGUAAACAAUUCCUAGGCAAUGU
